Protein lipoylation via endogenous pathway in Kocuria soli

Class: Protein modification. Proteins placed by automatic annotation (unreviewed entries).

Sub-pathway: protein N(6)-(lipoyl)lysine from octanoyl-[acyl-carrier-protein]
Step 1 of 2: lipoyl(octanoyl) transferase (EC 2.3.1.181). Genes: lipB (EDL96_04080, A0A3N3ZRL6)
  octanoyl-[ACP] + L-lysyl-[protein] = N(6)-octanoyl-L-lysyl-[protein] + holo-[ACP] + H(+) [RHEA:17665]
Step 2 of 2: lipoyl synthase (EC 2.8.1.8). Genes: lipA (EDL96_04085, A0A3N3ZRJ9)
  [[Fe-S] cluster scaffold protein carrying a second [4Fe-4S](2+) cluster] + N(6)-octanoyl-L-lysyl-[protein] + 2 oxidized [2Fe-2S]-[ferredoxin] + 2 S-adenosyl-L-methionine + 4 H(+) = [[Fe-S] cluster scaffold protein] + N(6)-[(R)-dihydrolipoyl]-L-lysyl-[protein] + 4 Fe(3+) + 2 hydrogen sulfide + 2 5'-deoxyadenosine + 2 L-methionine + 2 reduced [2Fe-2S]-[ferredoxin] [RHEA:16585]
